PHAs Metabolism in Caballeronia concitans
Subsystem of EMBL GEMs Caballeronia concitans, a genome-scale metabolic model of Caballeronia concitans. It holds 24 reactions and 3 genes.
The model file names no subsystems; reactions are grouped by the subsystem or pathway that their identifiers have in BiGG, VMH, KEGG or MetaCyc, so a group may be only a fragment of its pathway.

1. 3 Hydroxyacyl ACPCoA Transacylase
   (R)-3-Hydroxydecanoyl-[acyl-carrier protein] + Coenzyme A <-> Acyl carrier protein + (R)-Hydroxydecanoyl-CoA  (cytosol)

2. 3 Hydroxyacyl ACPCoA Transacylase
   (R)-3-Hydroxydodecanoyl-[acyl-carrier protein] + Coenzyme A <-> Acyl carrier protein + (R)-3-Hydroxydodecanoyl-CoA  (cytosol)

3. 3 Hydroxyacyl ACPCoA Transacylase
   (R)-3-Hydroxytetradecanoyl-[acyl-carrier protein] + Coenzyme A <-> Acyl carrier protein + (R)-3-hydroxytetradecanoyl-coa  (cytosol)

4. 3 Hydroxyacyl ACPCoA Transacylase
   (R)-3-Hydroxyhexanoyl-[acyl-carrier protein] + Coenzyme A <-> Acyl carrier protein + (R)-Hydroxyhexanoyl-CoA  (cytosol)

5. 3 Hydroxyacyl ACPCoA Transacylase
   (R)-3-Hydroxyoctanoyl-[acyl-carrier protein] + Coenzyme A <-> Acyl carrier protein + (R)-Hydroxyoctanoyl-CoA  (cytosol)

6. PHAPC80
   (R)-Hydroxyoctanoyl-CoA + Medium-chain length Polyhydroxyalkanoate growing. -> Coenzyme A + C8:0-Medium-chain length Polyhydroxyalkanoate.  (cytosol)
   Genes: WP_040050120.1

7. DPHAPC80
   Coenzyme A + C8:0-Medium-chain length Polyhydroxyalkanoate. -> (R)-Hydroxyoctanoyl-CoA + Medium-chain length Polyhydroxyalkanoate growing.  (cytosol)
   Genes: WP_040051527.1

8. 3R  3 Hydroxyacyl CoANADP oxidoreductase, EC 1.1.1.36
   3-Oxooctanoyl-CoA + H+ + Nicotinamide adenine dinucleotide phosphate - reduced <-> Nicotinamide adenine dinucleotide phosphate + (R)-Hydroxyoctanoyl-CoA  (cytosol)
   Genes: WP_040051401.1

9. PHAPC100
   (R)-Hydroxydecanoyl-CoA + Medium-chain length Polyhydroxyalkanoate growing. -> Coenzyme A + C10:0-Medium-chain length Polyhydroxyalkanoate.  (cytosol)
   Genes: WP_040050120.1

10. DPHAPC100
   Coenzyme A + C10:0-Medium-chain length Polyhydroxyalkanoate. -> (R)-Hydroxydecanoyl-CoA + Medium-chain length Polyhydroxyalkanoate growing.  (cytosol)
   Genes: WP_040051527.1

11. 3R  3 Hydroxyacyl CoANADP oxidoreductase, EC 1.1.1.36
   3-Oxodecanoyl-CoA + H+ + Nicotinamide adenine dinucleotide phosphate - reduced <-> Nicotinamide adenine dinucleotide phosphate + (R)-Hydroxydecanoyl-CoA  (cytosol)
   Genes: WP_040051401.1

12. PHAPC120
   (R)-3-Hydroxydodecanoyl-CoA + Medium-chain length Polyhydroxyalkanoate growing. -> Coenzyme A + C12:0-Medium-chain length Polyhydroxyalkanoate.  (cytosol)
   Genes: WP_040050120.1

13. DPHAPC120
   Coenzyme A + C12:0-Medium-chain length Polyhydroxyalkanoate. -> (R)-3-Hydroxydodecanoyl-CoA + Medium-chain length Polyhydroxyalkanoate growing.  (cytosol)
   Genes: WP_040051527.1

14. R  Hydroxyacyl CoANADP oxidoreductase
   3-Oxododecanoyl-CoA + H+ + Nicotinamide adenine dinucleotide phosphate - reduced <-> Nicotinamide adenine dinucleotide phosphate + (R)-3-Hydroxydodecanoyl-CoA  (cytosol)
   Genes: WP_040051401.1

15. PHAPC121
   (R)-Hydroxydodecanoyl-5-en-CoA + Medium-chain length Polyhydroxyalkanoate growing. -> Coenzyme A + C12:1-Medium-chain length Polyhydroxyalkanoate.  (cytosol)
   Genes: WP_040050120.1

16. DPHAPC121
   Coenzyme A + C12:1-Medium-chain length Polyhydroxyalkanoate. -> (R)-Hydroxydodecanoyl-5-en-CoA + Medium-chain length Polyhydroxyalkanoate growing.  (cytosol)
   Genes: WP_040051527.1

17. PHAPC140
   (R)-3-hydroxytetradecanoyl-coa + Medium-chain length Polyhydroxyalkanoate growing. -> Coenzyme A + C14:0-Medium-chain length Polyhydroxyalkanoate.  (cytosol)
   Genes: WP_040050120.1

18. DPHAPC140
   Coenzyme A + C14:0-Medium-chain length Polyhydroxyalkanoate. -> (R)-3-hydroxytetradecanoyl-coa + Medium-chain length Polyhydroxyalkanoate growing.  (cytosol)
   Genes: WP_040051527.1

19. 3R  3 Hydroxyacyl CoANADP oxidoreductase, EC 1.1.1.36
   3-Oxotetradecanoyl-CoA + H+ + Nicotinamide adenine dinucleotide phosphate - reduced <-> Nicotinamide adenine dinucleotide phosphate + (R)-3-hydroxytetradecanoyl-coa  (cytosol)
   Genes: WP_040051401.1

20. PHAPC141
   (R)-3-hydroxy-cis-myristol-7-eoyl-CoA + Medium-chain length Polyhydroxyalkanoate growing. -> Coenzyme A + C14:1-Medium-chain length Polyhydroxyalkanoate.  (cytosol)
   Genes: WP_040050120.1

21. DPHAPC141
   Coenzyme A + C14:1-Medium-chain length Polyhydroxyalkanoate. -> (R)-3-hydroxy-cis-myristol-7-eoyl-CoA + Medium-chain length Polyhydroxyalkanoate growing.  (cytosol)
   Genes: WP_040051527.1

22. PHAPC60
   (R)-Hydroxyhexanoyl-CoA + Medium-chain length Polyhydroxyalkanoate growing. -> Coenzyme A + C6:0-Medium-chain length Polyhydroxyalkanoate  (cytosol)
   Genes: WP_040050120.1

23. DPHAPC60
   Coenzyme A + C6:0-Medium-chain length Polyhydroxyalkanoate -> (R)-Hydroxyhexanoyl-CoA + Medium-chain length Polyhydroxyalkanoate growing.  (cytosol)
   Genes: WP_040051527.1

24. 3R  3 Hydroxyacyl CoANADP oxidoreductase, EC 1.1.1.36
   3-Oxohexanoyl-CoA + H+ + Nicotinamide adenine dinucleotide phosphate - reduced <-> Nicotinamide adenine dinucleotide phosphate + (R)-Hydroxyhexanoyl-CoA  (cytosol)
   Genes: WP_040051401.1

Genes: WP_040051527.1, WP_040050120.1, WP_040051401.1